DNA replication in Corynebacterium tapiri

Class: Genetic information processing. Proteins placed by automatic annotation (unreviewed entries).

Member: ribonucleoside-diphosphate reductase (EC 1.17.4.1). Genes: nrdF (FHE74_09310, A0A5C4U1J1), nrdE (FHE74_09300, A0A5C4U2V1)
  a 2'-deoxyribonucleoside 5'-diphosphate + [thioredoxin]-disulfide + H2O = a ribonucleoside 5'-diphosphate + [thioredoxin]-dithiol [RHEA:23252]
